Phospholipid metabolism in Marinomonas aquimarina

Class: Lipid metabolism. Proteins placed by automatic annotation (unreviewed entries).

Member: phosphate acyltransferase (EC 2.3.1.274). Genes: plsX (MAQ5080_02069, A0A1A8TER9)
  a fatty acyl-[ACP] + phosphate = an acyl phosphate + holo-[ACP] [RHEA:42292]
